A KEGG organism pathway
Organism: Aceticella autotrophica (Prokaryotes > Bacteria > Clostridia > Aceticella)
Derived from the reference map by orthology, which does not show that the pathway is active here.
Only part of this genome's gene assignments is listed here.

Reaction sequence 1 (genes listed for only part of it):
Step 1: Malonyl-[acyl-carrier protein] => Malonyl-[acp] methyl ester. Reaction R09543.
Step 2: Malonyl-[acp] methyl ester => 3-Ketoglutaryl-[acp] methyl ester. Malonyl-[acp] methyl ester + Malonyl-[acyl-carrier protein] <=> 3-Ketoglutaryl-[acp] methyl ester + CO2 + Acyl-carrier protein (R10115, EC 2.3.1.179). Catalysed by 3-oxoacyl-[acyl-carrier-protein] synthase II: fabF (ACETAC_06925).
Step 3: 3-Ketoglutaryl-[acp] methyl ester => 3-Hydroxyglutaryl-[acp] methyl ester. 3-Ketoglutaryl-[acp] methyl ester + NADPH + H+ <=> 3-Hydroxyglutaryl-[acp] methyl ester + NADP+ (R10116, EC 1.1.1.100). Catalysed by 3-oxoacyl-[acyl-carrier protein] reductase: ACETAC_00280, fabG (ACETAC_06935).
Step 4: 3-Hydroxyglutaryl-[acp] methyl ester => Enoylglutaryl-[acp] methyl ester. 3-Hydroxyglutaryl-[acp] methyl ester <=> Enoylglutaryl-[acp] methyl ester + H2O (R10117, EC 4.2.1.59). Catalysed by 3-hydroxyacyl-[acyl-carrier-protein] dehydratase: fabZ (ACETAC_01990).
Step 5: Enoylglutaryl-[acp] methyl ester => Glutaryl-[acp] methyl ester. Reaction R10118.
Step 6: Glutaryl-[acp] methyl ester => 3-Ketopimeloyl-[acp] methyl ester. Glutaryl-[acp] methyl ester + Malonyl-[acyl-carrier protein] <=> 3-Ketopimeloyl-[acp] methyl ester + CO2 + Acyl-carrier protein (R10119, EC 2.3.1.179). Catalysed by 3-oxoacyl-[acyl-carrier-protein] synthase II: fabF.
Step 7: 3-Ketopimeloyl-[acp] methyl ester => 3-Hydroxypimeloyl-[acp] methyl ester. 3-Ketopimeloyl-[acp] methyl ester + NADPH + H+ <=> 3-Hydroxypimeloyl-[acp] methyl ester + NADP+ (R10120, EC 1.1.1.100). Catalysed by 3-oxoacyl-[acyl-carrier protein] reductase: ACETAC_00280, fabG.
Step 8: 3-Hydroxypimeloyl-[acp] methyl ester => Enoylpimeloyl-[acp] methyl ester. 3-Hydroxypimeloyl-[acp] methyl ester <=> Enoylpimeloyl-[acp] methyl ester + H2O (R10121, EC 4.2.1.59). Catalysed by 3-hydroxyacyl-[acyl-carrier-protein] dehydratase: fabZ.
Step 9: Enoylpimeloyl-[acp] methyl ester => Pimeloyl-[acyl-carrier protein] methyl ester. Reaction R10122.
Step 10: Pimeloyl-[acyl-carrier protein] methyl ester => Pimeloyl-[acyl-carrier protein]. Reaction R09725.

Reaction sequence 2 (genes listed for only part of it):
Step 1: Pimeloyl-[acyl-carrier protein] => 8-Amino-7-oxononanoate. Reaction R10124.
Step 2: New starting compound: Pimeloyl-CoA => 8-Amino-7-oxononanoate. Reaction R03210.
Step 3: 8-Amino-7-oxononanoate => 7,8-Diaminononanoate. S-Adenosyl-L-methionine + 8-Amino-7-oxononanoate <=> S-Adenosyl-4-methylthio-2-oxobutanoate + 7,8-Diaminononanoate (R03231, EC 2.6.1.62). Catalysed by adenosylmethionine---8-amino-7-oxononanoate aminotransferase: bioA (ACETAC_02115).
Step 4: 7,8-Diaminononanoate => Dethiobiotin. ATP + 7,8-Diaminononanoate + CO2 <=> ADP + Orthophosphate + Dethiobiotin (R03182, EC 6.3.3.3). Catalysed by dethiobiotin synthetase: bioD (ACETAC_02110).
Step 5: Dethiobiotin => Biotin. Dethiobiotin + Sulfur donor + 2 S-Adenosyl-L-methionine + 2 e- + 2 H+ <=> Biotin + 2 L-Methionine + 2 5'-Deoxyadenosine (R01078, EC 2.8.1.6). Catalysed by biotin synthase: bioB (ACETAC_02105), ACETAC_07585, hydE (ACETAC_08040).

Further reactions:
* 8-Amino-7-(carboxyamino)nonanoate => Dethiobiotin. 8-Amino-7-(carboxyamino)nonanoate + ATP <=> Dethiobiotin + ADP + Orthophosphate (R12934, EC 6.3.3.3). Catalysed by dethiobiotin synthetase: bioD.
* Biotin => Biotinyl-5'-AMP. ATP + Biotin <=> Diphosphate + Biotinyl-5'-AMP (R01074, EC 6.3.4.15). Catalysed by BirA family transcriptional regulator, biotin operon repressor / biotin---[acetyl-CoA-carboxylase] ligase: ACETAC_04500.
* Biotinyl-5'-AMP => Holo-[carboxylase]. Biotinyl-5'-AMP + Apo-[carboxylase] <=> AMP + Holo-[carboxylase] (R05145, EC 6.3.4.15). Catalysed by BirA family transcriptional regulator, biotin operon repressor / biotin---[acetyl-CoA-carboxylase] ligase: ACETAC_04500.

This pathway is Biotin metabolism - Aceticella autotrophica.
KEGG pathway aaut00780
Class: Metabolism > Metabolism of cofactors and vitamins

Biotin (vitamin H or vitamin B7) is the essential cofactor of biotin-dependent carboxylases, such as pyruvate carboxylase and acetyl-CoA carboxylase. Mammals cannot synthesize biotin, while in bacteria, fungi, and plants it is synthesized from pimelate thioester through different pathways. In E. coli and many organisms, pimelate thioester is derived from malonyl-ACP. The pathway starts with the methylation to malonyl-ACP methyl ester, followed by the fatty acid chain elongation cycle to form pimeloyl-ACP methyl ester, which is then demethylated to form pimeloyl-ACP. Pimeloyl-ACP is converted to biotin through the final four steps in the biotin bicyclic ring assembly, which are conserved among biotin-producing organisms. In B. subtilis, biotin is derived from pimeloyl-ACP formed by oxidative cleavage of long-chain acyl-ACPs. Some bacteria synthesize biotin from pimeloyl-CoA derived from pimelate. Biotin is covalently attached to biotin-dependent carboxylase by biotin protein ligase, also known as holocarboxylase synthase in mammals, to form an active holocarboxylase. After degradation of the biotinylated carboxylase into biocytin, it is further degraded by biotinidase to release free biotin, which is recycled in holocarboxylase synthesis. Biotin is catabolized by beta-oxidation of the valeric acid side chain or oxidation of sulfur in the heterocyclic ring.
